A KEGG organism pathway
Organism: Peterkaempfera podocarpi (Prokaryotes > Bacteria > Actinomycetota > Peterkaempfera)
The steps and any description are KEGG's general ones. This genome's genes are matched to them by orthology.
Only part of this genome's gene assignments is listed here.

Reactions:
* Phosphatidate => CDP-diacylglycerol. CTP + Phosphatidate <=> Diphosphate + CDP-diacylglycerol (R01799, EC 2.7.7.41). Catalysed by phosphatidate cytidylyltransferase: AB0761_13330.
* Phosphatidylcholine => Choline phosphate + 1,2-Diacyl-sn-glycerol. Phosphatidylcholine + H2O <=> 1,2-Diacyl-sn-glycerol + Choline phosphate (R01312, EC 3.1.4.3). Catalysed by phospholipase C: AB0761_27235, AB0761_33760.
* Phosphatidylethanolamine => Ethanolamine phosphate + 1,2-Diacyl-sn-glycerol. Phosphatidylethanolamine + H2O <=> 1,2-Diacyl-sn-glycerol + Ethanolamine phosphate (R02052, EC 3.1.4.3). Catalysed by phospholipase C: AB0761_27235, AB0761_33760.
* CDP-diacylglycerol => Phosphatidylglycerophosphate. CDP-diacylglycerol + sn-Glycerol 3-phosphate <=> CMP + Phosphatidylglycerophosphate (R01801, EC 2.7.8.5). Catalysed by CDP-diacylglycerol---glycerol-3-phosphate 3-phosphatidyltransferase: pgsA (AB0761_12865).
* Phosphatidylglycerol => 1,2-Diacyl-sn-glycerol + 1,2-Diacyl-sn-glycerol. Phosphatidylglycerol + H2O <=> 1,2-Diacyl-sn-glycerol + sn-Glycerol 3-phosphate (R02027, EC 3.1.4.3). Catalysed by phospholipase C: AB0761_27235, AB0761_33760.
* CDP-diacylglycerol + Phosphatidylglycerol => Cardiolipin. Phosphatidylglycerol + CDP-diacylglycerol <=> Cardiolipin + CMP (R02030, EC 2.7.8.41). Catalysed by cardiolipin synthase (CMP-forming): pgsA (AB0761_31660).

Name of this pathway: Glycerophospholipid metabolism - Peterkaempfera podocarpi
KEGG pathway ppod00564
Class: Metabolism > Lipid metabolism

Modules complete in this genome:
* Phosphatidylethanolamine (PE) biosynthesis, PA => PS => PE (M00093)
